# RNA processing complex family
Organism: Homo sapiens
Complex Portal accession: CPX-26333

Components:
- DHX15 (ATP-dependent RNA helicase DHX15, UniProt O43143)
- CDC40 (Pre-mRNA-processing factor 17, UniProt O60508)
- SRSF10 (Serine/arginine-rich splicing factor 10, UniProt O75494)
- CD2BP2 (CD2 antigen cytoplasmic tail-binding protein 2, UniProt O95400)
- HNRNPC (Heterogeneous nuclear ribonucleoproteins C1/C2, UniProt P07910)
- SNRPB2 (U2 small nuclear ribonucleoprotein B'', UniProt P08579)
- SNRNP70 (U1 small nuclear ribonucleoprotein 70 kDa, UniProt P08621)
- SNRPC (U1 small nuclear ribonucleoprotein C, UniProt P09234)
- SNRPA1 (U2 small nuclear ribonucleoprotein A', UniProt P09661)
- U2AF2 (Splicing factor U2AF 65 kDa subunit, UniProt P26368)
- COIL (Coilin, UniProt P38432)
- RPL13A (Large ribosomal subunit protein uL13, UniProt P40429)
- GEMIN4 (Gem-associated protein 4, UniProt P57678)
- RPS3A (Small ribosomal subunit protein eS1, UniProt P61247)
- HNRNPU (Heterogeneous nuclear ribonucleoprotein U, UniProt Q00839)
- ZNF45 (Zinc finger protein 45, UniProt Q02386)
- SAFB2 (Scaffold attachment factor B2, UniProt Q14151)
- DHX8 (ATP-dependent RNA helicase DHX8, UniProt Q14562)
- RRS1 (Ribosome biogenesis regulatory protein homolog, UniProt Q15050)
- RNPS1 (RNA-binding protein with serine-rich domain 1, UniProt Q15287)
- SF3A2 (Splicing factor 3A subunit 2, UniProt Q15428)
- RPL7L1 (Ribosomal protein uL30-like, UniProt Q6DKI1)
- RBBP6 (E3 ubiquitin-protein ligase RBBP6, UniProt Q7Z6E9)
- SRRM1 (Serine/arginine repetitive matrix protein 1, UniProt Q8IYB3)
- KRI1 (Protein KRI1 homolog, UniProt Q8N9T8)
- CCDC12 (Coiled-coil domain-containing protein 12, UniProt Q8WUD4)
- RNPC3 (RNA-binding region-containing protein 3, UniProt Q96LT9)
- NAA38 (N-alpha-acetyltransferase 38, NatC auxiliary subunit, UniProt Q9BRA0)
- GEMIN7 (Gem-associated protein 7, UniProt Q9H840)
- PRKRIP1 (PRKR-interacting protein 1, UniProt Q9H875)
- SRRM2 (Serine/arginine repetitive matrix protein 2, UniProt Q9UQ35)
- EXO1 (Exonuclease 1, UniProt Q9UQ84)

Evidence: machine learning method evidence used in automatic assertion (ECO:0008004)
References: PMID 34819669